Purine catabolism in Blautia luti ERR1022337
Subsystem of AGORA2 Blautia luti ERR1022337, a genome-scale metabolic model of Blautia luti ERR1022337, version 2.01. It holds 11 reactions and 8 genes.

1. 5aizc decarboxylase (5AIZCDC), EC 4.1.1.21
   5-amino-1-(5-phospho-D-ribosyl)imidazole-4-carboxylate + proton -> 5-amino-1-(5-phospho-D-ribosyl)imidazole + Carbon dioxide  (cytosol)
   Genes: (unknown gene and ERR1022337.contigs.RAST.CDS.51) or ERR1022337.contigs.RAST.CDS.51

2. Adenosine Deaminase (ADA), EC 3.5.4.4
   Adenosine + Water + proton -> Inosine + Ammonium  (cytosol)
   Genes: ERR1022337.contigs.RAST.CDS.708

3. Purine-Nucleoside Phosphorylase (Inosine) (PUNP5), EC 2.4.2.1, 2.4.2.15
   Inosine + hydrogenphosphate <-> Hypoxanthine + alpha-D-Ribose 1-phosphate  (cytosol)
   Genes: ERR1022337.contigs.RAST.CDS.363

4. Purine-Nucleoside Phosphorylase (Deoxyinosine) (PUNP6), EC 2.4.2.1, 2.4.2.4
   Deoxyinosine + hydrogenphosphate <-> 2-Deoxy-D-ribose 1-phosphate + Hypoxanthine  (cytosol)
   Genes: ERR1022337.contigs.RAST.CDS.363

5. Purine-Nucleoside Phosphorylase (Deoxyadenosine) (PUNP2), EC 2.4.2.1
   2-deoxyadenosine + hydrogenphosphate <-> 2-Deoxy-D-ribose 1-phosphate + Adenine  (cytosol)
   Genes: ERR1022337.contigs.RAST.CDS.363

6. Purine-Nucleoside Phosphorylase (Deoxyguanosine) (PUNP4), EC 2.4.2.1, 2.4.2.4
   Deoxyguanosine + hydrogenphosphate <-> 2-Deoxy-D-ribose 1-phosphate + Guanine  (cytosol)
   Genes: ERR1022337.contigs.RAST.CDS.363

7. Purine-Nucleoside Phosphorylase (Guanosine) (PUNP3), EC 2.4.2.1, 2.4.2.15
   Guanosine + hydrogenphosphate <-> Guanine + alpha-D-Ribose 1-phosphate  (cytosol)
   Genes: ERR1022337.contigs.RAST.CDS.363

8. adenosine hydrolase (ADNUC), EC 3.2.2.8
   Adenosine + Water -> Adenine + D-ribose  (cytosol)
   Genes: ERR1022337.contigs.RAST.CDS.628

9. 5-Nucleotidase (IMP) (NTD11), EC 3.1.3.5, 3.1.3.99
   Water + IMP -> Inosine + hydrogenphosphate  (cytosol)
   Genes: ERR1022337.contigs.RAST.CDS.3002

10. Xanthine phosphoribosyltransferase, reversible (XPPTr), EC 2.4.2.22, 2.4.2.8
   Diphosphate + Xanthosine 5-phosphate <-> 5-Phospho-alpha-D-ribose 1-diphosphate + Xanthine  (cytosol)
   Genes: ERR1022337.contigs.RAST.CDS.3071 or ERR1022337.contigs.RAST.CDS.3237

11. Xanthine:NAD+ Oxidoreductase (r0502), EC 1.17.1.4
   Water + Nicotinamide adenine dinucleotide + Xanthine -> proton + Nicotinamide adenine dinucleotide - reduced + Urate  (cytosol)
   Genes: ERR1022337.contigs.RAST.CDS.242 and unknown genes

Genes: ERR1022337.contigs.RAST.CDS.51, ERR1022337.contigs.RAST.CDS.708, ERR1022337.contigs.RAST.CDS.628, ERR1022337.contigs.RAST.CDS.3002, ERR1022337.contigs.RAST.CDS.363, ERR1022337.contigs.RAST.CDS.3071, ERR1022337.contigs.RAST.CDS.3237, ERR1022337.contigs.RAST.CDS.242